Organism: Brassica rapa
Source: MapMan bin assignment (PLAZA 5.0)

Genes assigned to this bin (3):
- BraA09t39056Z
- BraA07t29067Z
- BraA09t39488Z

MapMan bin: Chromatin organisation > post-translational histone modification > histone acetylation > NuA4 histone acetyltransferase complex > TINTIN module > component EAF7
Identifier: 12.3.1.1.3.1
Parent bin: Chromatin organisation > post-translational histone modification > histone acetylation > NuA4 histone acetyltransferase complex > TINTIN module
